L-threonine biosynthesis in Sphingobium terrigena

Class: Amino-acid biosynthesis. Proteins placed by automatic annotation (unreviewed entries).

Sub-pathway: L-threonine from L-aspartate
Step 1 of 5: aspartate kinase (EC 2.7.2.4). Genes: D0Z70_06890 (A0A418YUF3)
  L-aspartate + ATP = 4-phospho-L-aspartate + ADP [RHEA:23776]
Step 2 of 5: aspartate-semialdehyde dehydrogenase (EC 1.2.1.11). Genes: asd (D0Z70_09640, A0A418YT58)
  L-aspartate 4-semialdehyde + phosphate + NADP(+) = 4-phospho-L-aspartate + NADPH + H(+) [RHEA:24284]
Step 4 of 5: homoserine kinase (EC 2.7.1.39). Genes: thrB (D0Z70_23350, A0A418YJH4)
  L-homoserine + ATP = O-phospho-L-homoserine + ADP + H(+) [RHEA:13985]
Step 5 of 5: threonine synthase (EC 4.2.3.1). Genes: D0Z70_10480 (A0A418YSI6)
  O-phospho-L-homoserine + H2O = L-threonine + phosphate [RHEA:10840]

Not placed at a step:
Other members. Genes: D0Z70_07225 (A0A418YUP9)
